Organism: Dialister succinatiphilus YIT 11850. Proteins placed by automatic annotation (unreviewed entries).

Sub-pathway: D-glycero-alpha-D-manno-heptose 7-phosphate and D-glycero-beta-D-manno-heptose 7-phosphate from sedoheptulose 7-phosphate
Step 1 of 1: D-sedoheptulose-7-phosphate isomerase (EC 5.3.1.28). Genes: gmhA (HMPREF9453_00623, H1CZ35)
  2 D-sedoheptulose 7-phosphate = D-glycero-alpha-D-manno-heptose 7-phosphate + D-glycero-beta-D-manno-heptose 7-phosphate [RHEA:27489]

Pathway: D-glycero-D-manno-heptose 7-phosphate biosynthesis (carbohydrate biosynthesis) in Dialister succinatiphilus YIT 11850.
